Organism: Cytobacillus firmus. Proteins placed by automatic annotation (unreviewed entries).

Sub-pathway: menaquinol from 1,4-dihydroxy-2-naphthoate
Step 1 of 2: 1,4-dihydroxy-2-naphthoate polyprenyltransferase (EC 2.5.1.74). Genes: menA (DFO70_12631, A0A366JIT3)
  an all-trans-polyprenyl diphosphate + 1,4-dihydroxy-2-naphthoate + H(+) = a 2-demethylmenaquinol + CO2 + diphosphate [RHEA:26478]
Step 2 of 2: demethylmenaquinone methyltransferase (EC 2.1.1.163). Genes: menG (DFO70_11213, A0A366JMB2)
  a 2-demethylmenaquinol + S-adenosyl-L-methionine = a menaquinol + S-adenosyl-L-homocysteine + H(+) [RHEA:42640]

Not placed at a step:
Member: o-succinylbenzoate synthase (EC 4.2.1.113). Genes: menC (DFO70_1524, A0A366JDE2), menC (DFO70_12625, A0A366JHH1), menC (DFO70_11394, A0A366JM58), menC (DFO70_10771, A0A366JWE3)
  (1R,6R)-6-hydroxy-2-succinyl-cyclohexa-2,4-diene-1-carboxylate = 2-succinylbenzoate + H2O [RHEA:10196]
Member: o-succinylbenzoate--CoA ligase (EC 6.2.1.26). Genes: menE (DFO70_12626, A0A366JJ39)
  2-succinylbenzoate + ATP + CoA = 2-succinylbenzoyl-CoA + AMP + diphosphate [RHEA:17009]
Member: isochorismate synthase (EC 5.4.4.2). Genes: menF (DFO70_12630, A0A366JKN4)
  chorismate = isochorismate [RHEA:18985]
Member: 2-succinyl-5-enolpyruvyl-6-hydroxy-3-cyclohexene-1-carboxylic-acid synthase (EC 2.2.1.9). Genes: menD (DFO70_12629, A0A366JHU8)
  isochorismate + 2-oxoglutarate + H(+) = 5-enolpyruvoyl-6-hydroxy-2-succinyl-cyclohex-3-ene-1-carboxylate + CO2 [RHEA:25593]
Member: 2-succinyl-6-hydroxy-2,4-cyclohexadiene-1-carboxylate synthase (EC 4.2.99.20). Genes: menH (DFO70_12628, A0A366JHF5)
  5-enolpyruvoyl-6-hydroxy-2-succinyl-cyclohex-3-ene-1-carboxylate = (1R,6R)-6-hydroxy-2-succinyl-cyclohexa-2,4-diene-1-carboxylate + pyruvate [RHEA:25597]
Member: 1,4-dihydroxy-2-naphthoyl-CoA synthase (EC 4.1.3.36). Genes: menB (DFO70_12627, A0A366JJA5)
  2-succinylbenzoyl-CoA + H(+) = 1,4-dihydroxy-2-naphthoyl-CoA + H2O [RHEA:26562]

Pathway: menaquinone biosynthesis (quinol/quinone metabolism) in Cytobacillus firmus.
